Lipoprotein biosynthesis (signal peptide cleavage) in Rubricella aquisinus

Class: Protein modification. Proteins placed by automatic annotation (unreviewed entries).

Other members. Genes: lspA (FHS89_001455, A0A840WMX0)
